Phosphatidylglycerol biosynthesis in Acinetobacter colistiniresistens

Class: Phospholipid metabolism. Proteins placed by automatic annotation (unreviewed entries).

Sub-pathway: phosphatidylglycerol from CDP-diacylglycerol
Step 2 of 2: phosphatidylglycerophosphatase (EC 3.1.3.27). Genes: F889_00620 (N9R0R6)
  a 1,2-diacyl-sn-glycero-3-phospho-(1'-sn-glycero-3'-phosphate) + H2O = a 1,2-diacyl-sn-glycero-3-phospho-(1'-sn-glycerol) + phosphate [RHEA:33751]
